L-threonine biosynthesis in Cognatiluteimonas weifangensis

Class: Amino-acid biosynthesis. Proteins placed by automatic annotation (unreviewed entries).

Sub-pathway: L-threonine from L-aspartate
Step 2 of 5: aspartate-semialdehyde dehydrogenase (EC 1.2.1.11). Genes: asd (D0Y53_10260, A0A372DJ12)
  L-aspartate 4-semialdehyde + phosphate + NADP(+) = 4-phospho-L-aspartate + NADPH + H(+) [RHEA:24284]

Not placed at a step:
Other members. Genes: D0Y53_00815 (A0A372DSD5)
